# Cell cycle organisation > mitosis and meiosis > meiotic recombination > meiotic crossover > class I interference-sensitive crossover pathway > MSH4-MSH5 Holliday junction stabilizing heterodimer

Organism: Carpinus fangiana
Source: MapMan bin assignment (PLAZA 5.0)

Cell cycle organisation > mitosis and meiosis > meiotic recombination > meiotic crossover > class I interference-sensitive crossover pathway > MSH4-MSH5 Holliday junction stabilizing heterodimer > component MSH5 (1):
Cfa020320

Identifier: 13.3.5.5.1.2
Parent bin: Cell cycle organisation > mitosis and meiosis > meiotic recombination > meiotic crossover > class I interference-sensitive crossover pathway
Child terms with annotated genes: Cell cycle organisation > mitosis and meiosis > meiotic recombination > meiotic crossover > class I interference-sensitive crossover pathway > MSH4-MSH5 Holliday junction stabilizing heterodimer > component MSH5 (1)
